AGORA2 Rhizobium leguminosarum bv phaseoli CCGM1: Nucleotide salvage pathway
Organism: Rhizobium leguminosarum bv phaseoli CCGM1
4 reactions and 5 genes.

- Adenine + 5-Phospho-alpha-D-ribose 1-diphosphate => AMP + Diphosphate in the cytosol. Adenine Phosphoribosyltransferase (EC 2.4.2.7, 2.4.2.8), encoded by RLPCCGM1_RS10885 or RLPCCGM1_RS25135.
- Guanine + 5-Phospho-alpha-D-ribose 1-diphosphate => GMP + Diphosphate in the cytosol. Guanine Phosphoribosyltransferase (EC 2.4.2.22, 2.4.2.7, 2.4.2.8), encoded by RLPCCGM1_RS14775 or RLPCCGM1_RS03430.
- Hypoxanthine + 5-Phospho-alpha-D-ribose 1-diphosphate => IMP + Diphosphate in the cytosol. Hypoxanthine Phosphoribosyltransferase (Hypoxanthine) (EC 2.4.2.8), encoded by RLPCCGM1_RS14775.
- 5-Phospho-alpha-D-ribose 1-diphosphate + uracil => Diphosphate + UMP in the cytosol. uracil phosphoribosyltransferase (EC 2.4.2.9), encoded by RLPCCGM1_RS17765 and unknown gene.

Genes: RLPCCGM1_RS10885, RLPCCGM1_RS25135, RLPCCGM1_RS14775, RLPCCGM1_RS03430, RLPCCGM1_RS17765